# RNA biosynthesis > RNA polymerase II-dependent transcription > transcription elongation > SPT6-IWS1 transcription elongation complex > component IWS1

Organism: Ananas comosus
Source: MapMan bin assignment (PLAZA 5.0)

Genes assigned to this bin (1):
- Aco001444

Identifier: 15.3.5.4.2
Parent bin: RNA biosynthesis > RNA polymerase II-dependent transcription > transcription elongation > SPT6-IWS1 transcription elongation complex
